Organism: Desulfovibrio psychrotolerans. Proteins placed by automatic annotation (unreviewed entries).

Sub-pathway: UMP from uracil
Step 1 of 1: uracil phosphoribosyltransferase (EC 2.4.2.9). Genes: upp (DSM19430T_23490, A0A7J0BWW3)
  UMP + diphosphate = 5-phospho-alpha-D-ribose 1-diphosphate + uracil [RHEA:13017]

Pathway: UMP biosynthesis via salvage pathway (pyrimidine metabolism) in Desulfovibrio psychrotolerans.
